EMBL GEMs Fibrisoma limi BUZ 3: Arginine and proline metabolism
Organism: Fibrisoma limi BUZ 3
29 reactions and 27 genes.
The model file names no subsystems; reactions are grouped by the subsystem or pathway that their identifiers have in BiGG, VMH, KEGG or MetaCyc, so a group may be only a fragment of its pathway.

- N2-Acetyl-L-ornithine + 2-Oxoglutarate <=> N-Acetyl-L-glutamate 5-semialdehyde + L-Glutamate in the cytosol. Acetylornithine transaminase (EC 2.6.1.11), encoded by WP_009280383.1 or WP_009280830.1.
- N-Acetyl-L-glutamate 5-semialdehyde + Nicotinamide adenine dinucleotide phosphate + Phosphate <=> N-Acetyl-L-glutamyl 5-phosphate + H+ + Nicotinamide adenine dinucleotide phosphate - reduced in the cytosol. N-acetyl-g-glutamyl-phosphate reductase (EC 1.2.1.38), encoded by WP_009281160.1.
- N-Acetyl-L-glutamate 5-semialdehyde + H2O => Acetate + L-Glutamate 5-semialdehyde in the cytosol. N-acetylornithine deacetylase, encoded by WP_009279890.1.
- L-Glutamate 5-semialdehyde => 1-Pyrroline-5-carboxylate + H+ + H2O in the cytosol. L-glutamate 5-semialdehyde dehydratase (spontaneous), spontaneous (no gene).
- 1-Pyrroline-5-carboxylate + 2 H2O + Nicotinamide adenine dinucleotide => L-Glutamate + H+ + Nicotinamide adenine dinucleotide - reduced in the cytosol. 1-pyrroline-5-carboxylate dehydrogenase (EC 1.5.1.12), encoded by WP_009284687.1 or WP_009285165.1.
- Acetyl-CoA + L-Glutamate => N-Acetyl-L-glutamate + Coenzyme A + H+ in the cytosol. N-acetylglutamate synthase (EC 2.3.1.1), no gene assigned.
- N-Acetyl-L-glutamate + ATP => N-Acetyl-L-glutamyl 5-phosphate + ADP in the cytosol. Acetylglutamate kinase (EC 2.7.2.8), encoded by WP_009280832.1.
- ATP + L-Glutamate => ADP + L-Glutamate 5-phosphate in the cytosol. Glutamate 5-kinase (EC 2.7.2.11), encoded by WP_009284240.1.
- L-Glutamate 5-phosphate + H+ + Nicotinamide adenine dinucleotide phosphate - reduced => L-Glutamate 5-semialdehyde + Nicotinamide adenine dinucleotide phosphate + Phosphate in the cytosol. Glutamate-5-semialdehyde dehydrogenase (EC 1.2.1.41), encoded by WP_009284239.1.
- L-Glutamate 5-phosphate + H+ + Nicotinamide adenine dinucleotide - reduced => L-Glutamate 5-semialdehyde + Nicotinamide adenine dinucleotide + Phosphate in the cytosol. Glutamate 5 semialdehyde dehydrogenase (EC 1.2.1.41), encoded by WP_009284239.1.
- 1-Pyrroline-5-carboxylate + 2 H+ + Nicotinamide adenine dinucleotide phosphate - reduced => Nicotinamide adenine dinucleotide phosphate + L-Proline in the cytosol. Pyrroline-5-carboxylate reductase (EC 1.5.1.2), encoded by WP_009285351.1.
- Flavin adenine dinucleotide oxidized + L-Proline => 1-Pyrroline-5-carboxylate + Flavin adenine dinucleotide reduced + H+ in the cytosol. Proline dehydrogenase (EC 1.5.99.8), encoded by WP_009284687.1.
- S-Adenosyl-L-methionine + H+ => S-Adenosylmethioninamine + CO2 in the cytosol. Adenosylmethionine decarboxylase (EC 4.1.1.50), encoded by WP_009280758.1.
- S-Adenosylmethioninamine + Putrescine => 5-Methylthioadenosine + H+ + Spermidine in the cytosol. Spermidine synthase (EC 2.5.1.16), encoded by WP_009280754.1 or WP_009281582.1.
- 5-Methylthioadenosine + H2O => 5-Methylthio-D-ribose + Adenine in the cytosol. Methylthioadenosine nucleosidase (EC 3.2.2.9), encoded by WP_009283837.1 or WP_009284467.1.
- ATP + Reduced glutathione + Spermidine => ADP + Glutathionylspermidine + H+ + Phosphate in the cytosol. Glutathionylspermidine synthetase (EC 6.3.1.8, 6.3.1.9), encoded by WP_009284369.1.
- Glutathionylspermidine + H2O => Reduced glutathione + Spermidine in the cytosol. Glutathionylspermidine amidase (EC 3.5.1.-, 3.5.1.78), encoded by WP_009284369.1.
- 2 ATP + L-Glutamine + H2O + Bicarbonate => 2 ADP + Carbamoyl phosphate + L-Glutamate + 2 H+ + Phosphate in the cytosol. Carbamoyl-phosphate synthase (glutamine-hydrolysing) (EC 6.3.5.5), encoded by WP_009284571.1 or WP_009284794.1 or (WP_009284571.1 and WP_009284794.1).
- Carbamoyl phosphate + Ornithine <=> L-Citrulline + H+ + Phosphate in the cytosol. Ornithine carbamoyltransferase (EC 2.1.3.3), encoded by WP_009280831.1.
- L-Aspartate + ATP + L-Citrulline => AMP + N(omega)-(L-Arginino)succinate + H+ + Diphosphate in the cytosol. Argininosuccinate synthase (EC 6.3.4.5), encoded by WP_009281158.1 or WP_040005639.1.
- N(omega)-(L-Arginino)succinate <=> L-Arginine + Fumarate in the cytosol. Argininosuccinate lyase (EC 4.3.2.1), encoded by WP_040005639.1.
- L-Arginine + H+ => Agmatine + CO2 in the cytosol. Arginine decarboxylase (EC 4.1.1.19), encoded by WP_009285162.1.
- Agmatine + H2O => Putrescine + Urea in the cytosol. Agmatinase (EC 3.5.3.11), encoded by WP_009284184.1.
- 2-Oxoglutarate + Putrescine => 4-Aminobutanal + L-Glutamate in the cytosol. Putrescine Transaminase (EC 2.6.1.82), encoded by WP_009280383.1.
- 4-Aminobutanal + H2O + Nicotinamide adenine dinucleotide => 4-Aminobutanoate + 2 H+ + Nicotinamide adenine dinucleotide - reduced in the cytosol. Aminobutyraldehyde dehydrogenase (EC 1.2.1.3), encoded by WP_009282562.1.
- 4-Aminobutanoate + 2-Oxoglutarate => L-Glutamate + Succinic semialdehyde in the cytosol. 4-aminobutyrate transaminase (EC 2.6.1.19), encoded by WP_009282493.1.
- H2O + Nicotinamide adenine dinucleotide + Succinic semialdehyde => 2 H+ + Nicotinamide adenine dinucleotide - reduced + Succinate in the cytosol. Succinate-semialdehyde dehydrogenase (NAD) (EC 1.2.1.24), encoded by WP_009279780.1 or WP_009282558.1.
- H2O + Nicotinamide adenine dinucleotide phosphate + Succinic semialdehyde => 2 H+ + Nicotinamide adenine dinucleotide phosphate - reduced + Succinate in the cytosol. Succinate-semialdehyde dehydrogenase (NADP) (EC 1.2.1.79), encoded by WP_009279780.1 or WP_009282558.1.
- 2-Oxoglutarate + Ornithine => L-Glutamate + L-Glutamate 5-semialdehyde in the cytosol. Ornithine transaminase (EC 2.6.1.13), encoded by WP_009280383.1 or WP_009280830.1.

Genes: WP_009282493.1, WP_009282562.1, WP_009280832.1, WP_009280383.1, WP_009280830.1, WP_009280758.1, WP_009284184.1, WP_009281160.1, WP_009285162.1, WP_040005639.1, WP_009281158.1, WP_009284571.1, WP_009284794.1, WP_009284239.1, WP_009284240.1, WP_009284369.1, WP_009283837.1, WP_009284467.1, WP_009279890.1, WP_009280831.1, WP_009284687.1, WP_009285165.1, WP_009285351.1, WP_009280754.1, WP_009281582.1, WP_009279780.1, WP_009282558.1